L-arabinose degradation via L-ribulose in Alkalibacterium pelagium

Class: Carbohydrate degradation. Proteins placed by automatic annotation (unreviewed entries).

Sub-pathway: D-xylulose 5-phosphate from L-arabinose (bacterial route)
Step 1 of 3: L-arabinose isomerase (EC 5.3.1.4). Genes: araA (SAMN04488099_10335, A0A1H7HC04), araA (SAMN04488099_10327, A0A1H7HCL8)
  beta-L-arabinopyranose = L-ribulose [RHEA:14821]
